Organism: Aethionema arabicum
Source: PlantRegMap
Method: promoter scan with the factor's binding motif, no further support

Genes with the motif in their promoter (139):
AA102G00050, AA103G00004, AA10G00004, AA10G00133, AA1141G00002, AA11G00002, AA11G00031, AA123G00109, AA123G00168, AA12G00026, AA12G00046, AA12G00168, AA134G00042, AA13G00104, AA14G00024, AA15G00010, AA15G00014, AA15G00255, AA15G00257, AA16G00033, AA175G00003, AA17G00122, AA183G00002, AA18G00062, AA18G00114,
AA18G00115, AA19G00043, AA19G00363, AA200G00004, AA21G00033, AA21G00101, AA21G00202, AA21G00349, AA221G00007, AA2270G00001, AA22G00099, AA24G00001, AA26G00012, AA26G00014, AA26G00326, AA26G00378, AA26G00730, AA27G00199, AA296G00005, AA2G00030, AA2G00040, AA2G00216, AA305G00002, AA30G00048, AA30G00379,
AA311G00002, AA318G00007, AA31G00345, AA31G00372, AA31G00717, AA31G00790, AA32G00169, AA32G00351, AA32G00393, AA32G00469, AA32G00470, AA32G00534, AA32G00699, AA32G00700, AA32G00701, AA32G00702, AA32G00986, AA32G01006, AA32G01067, AA32G01128, AA33G00205, AA33G00321, AA348G00002, AA34G00002, AA34G00024,
AA34G00045, AA394G00003, AA39G00019, AA39G00282, AA39G00536, AA40G00051, AA40G00437, AA40G00675, AA415G00003, AA41G00033, AA43G00084, AA44G00142, AA44G00168, AA44G00171, AA44G00290, AA49G00053, AA4G00027, AA4G00308, AA50G00001, AA528G00002, AA53G00010, AA53G00041, AA53G00277, AA53G00477, AA53G00789,
AA54G00107, AA54G00155, AA54G00190, AA54G00409, AA57G00003, AA57G00180, AA57G00181, AA57G00202, AA57G00305, AA59G00006, AA60G00015, AA60G00144, AA60G00276, AA61G00310, AA61G00627, AA622G00003, AA63G00025, AA63G00026, AA65G00245, AA69G00030, AA6G00109, AA6G00146, AA71G00011, AA74G00005, AA76G00026,
AA771G00002, AA82G00013, AA84G00002, AA863G00001, AA87G00400, AA88G00014, AA89G00025, AA89G00029, AA8G00190, AA8G00343, AA90G00019, AA93G00117, AA93G00170, AA93G00209

Regulon: AA32G00857 targets
